Pathway: Vancomycin resistance - Devosia algicola
KEGG pathway dag01502
Organism: Devosia algicola (Prokaryotes > Bacteria > Alphaproteobacteria > Devosia)
Derived from the reference map by orthology, which does not show that the pathway is active here.
Class: Human Diseases > Drug resistance: antimicrobial

## Genes
- PSQ19_07285: D-alanine--D-alanine ligase [K01921; EC 6.3.2.4]
- alr (PSQ19_05805): alanine racemase [K01775; EC 5.1.1.1]
- PSQ19_07315: UDP-N-acetylmuramoyl-tripeptide--D-alanyl-D-alanine ligase [K01929; EC 6.3.2.10]
- mraY (PSQ19_07310): phospho-N-acetylmuramoyl-pentapeptide-transferase [K01000; EC 2.7.8.13]
- murG (PSQ19_07300): undecaprenyldiphospho-muramoylpentapeptide beta-N-acetylglucosaminyltransferase [K02563; EC 2.4.1.227]
